Organism: Paracoccus gahaiensis. Proteins placed by automatic annotation (unreviewed entries).

Sub-pathway: nicotinate D-ribonucleotide from nicotinate
Step 1 of 1: nicotinate phosphoribosyltransferase (EC 6.3.4.21). Genes: pncB (FA743_03365, A0A4V5MVR8)
  5-phospho-alpha-D-ribose 1-diphosphate + nicotinate + ATP + H2O = nicotinate beta-D-ribonucleotide + ADP + phosphate + diphosphate [RHEA:36163]

Sub-pathway: deamido-NAD(+) from nicotinate D-ribonucleotide
Step 1 of 1: nicotinate-nucleotide adenylyltransferase (EC 2.7.7.18). Genes: nadD (FA743_01790, A0A4U0RH40)
  nicotinate beta-D-ribonucleotide + ATP + H(+) = deamido-NAD(+) + diphosphate [RHEA:22860]

Sub-pathway: NAD(+) from deamido-NAD(+) (L-Gln route)
Step 1 of 1: NAD(+) synthase (glutamine-hydrolyzing) (EC 6.3.5.1). Genes: nadE (FA743_07325, A0A4U0RC55)
  deamido-NAD(+) + L-glutamine + ATP + H2O = L-glutamate + AMP + diphosphate + NAD(+) + H(+) [RHEA:24384]

Sub-pathway: quinolinate from L-kynurenine
Step 2 of 3: kynureninase (EC 3.7.1.3). Genes: kynU (FA743_06805, A0A4U0RBC8)
  3-hydroxy-L-kynurenine + H2O = 3-hydroxyanthranilate + L-alanine + H(+) [RHEA:25143]
  L-kynurenine + H2O = anthranilate + L-alanine + H(+) [RHEA:16813]

Pathway: NAD(+) biosynthesis (cofactor biosynthesis) in Paracoccus gahaiensis.
